Organism: Digitaria exilis
Source: MapMan bin assignment (PLAZA 5.0)

Genes assigned to this bin (4):
Dexi5B01G0003120, Dexi3B01G0014230, Dexi5A01G0003100, Dexi3A01G0013990

MapMan bin: Phytohormone action > brassinosteroid > biosynthesis > 3-epi-6-deoxocathasterone 23-monooxygenase
Identifier: 11.3.1.4
Parent bin: Phytohormone action > brassinosteroid > biosynthesis
